Cysteine biosynthesis in Sporolactobacillus terrae DRG1

Genome GCF_004014985.1 (Bacilli); 6 of 8 orthologous groups present.

- MET3, Sulfate adenylyltransferase small subunit (COG2046; EC 2.7.7.4): C0679_RS12265 (WP_176557804.1, 384 aa)
  sulfate + ATP + H(+) = adenosine 5'-phosphosulfate + diphosphate
- CysC, Adenylylsulfate kinase (COG0529; EC 2.7.1.25): C0679_RS12260 (WP_028975875.1, 202 aa)
  adenosine 5'-phosphosulfate + ATP = 3'-phosphoadenylyl sulfate + ADP + H(+)
- CysH, Phosphoadenylyl sulfate (PAPS) reductase (COG0175; EC 1.8.4.8): C0679_RS12270 (WP_128167353.1, 245 aa)
  [thioredoxin]-disulfide + sulfite + adenosine 3',5'-bisphosphate + 2 H(+) = [thioredoxin]-dithiol + 3'-phosphoadenylyl sulfate
- CysI, Sulfite reductase beta subunit (hemoprotein) (COG0155; EC 1.8.1.2): C0679_RS12255 (WP_028975874.1, 542 aa)
  hydrogen sulfide + 3 NADP(+) + 3 H2O = sulfite + 3 NADPH + 4 H(+)
- CysE, Serine acetyltransferase (COG1045; EC 2.3.1.30): C0679_RS00550 (WP_010024051.1, 218 aa), C0679_RS01425 (WP_010023624.1, 184 aa)
  L-serine + acetyl-CoA = O-acetyl-L-serine + CoA
- CysK, Cysteine synthase (COG0031; EC 2.5.1.47): C0679_RS00425 (WP_028977198.1, 306 aa), C0679_RS09475 (WP_028976741.1, 305 aa), C0679_RS10485 (WP_128166903.1, 310 aa)
  O-acetyl-L-serine + hydrogen sulfide = L-cysteine + acetate
Not found in this genome: CysN (COG2895), CysJ (COG0369)
